Organism: Asparagus officinalis
Source: MapMan bin assignment (PLAZA 5.0)

Carbamoyl phosphate synthetase heterodimer (3):
evm.TU.AsparagusV1_02.1722.V1.1, evm.TU.AsparagusV1_03.1944.V1.1, evm.TU.AsparagusV1_07.1916.V1.1

Ornithine carbamoyltransferase (1):
evm.TU.AsparagusV1_01.2712.V1.1

Argininosuccinate synthetase (2):
evm.TU.AsparagusV1_01.975.V1.1 evm.TU.AsparagusV1_06.286.V1.1

Argininosuccinate lyase (1):
evm.TU.AsparagusV1_04.1943.V1.1

MapMan bin: Amino acid metabolism > biosynthesis > glutamate family > glutamate-derived amino acids > arginine
Identifier: 4.1.1.1.2
Parent bin: Amino acid metabolism > biosynthesis > glutamate family > glutamate-derived amino acids
Child terms with annotated genes: Amino acid metabolism > biosynthesis > glutamate family > glutamate-derived amino acids > arginine > carbamoyl phosphate synthetase heterodimer (3); Amino acid metabolism > biosynthesis > glutamate family > glutamate-derived amino acids > arginine > ornithine carbamoyltransferase (1); Amino acid metabolism > biosynthesis > glutamate family > glutamate-derived amino acids > arginine > argininosuccinate synthetase (2); Amino acid metabolism > biosynthesis > glutamate family > glutamate-derived amino acids > arginine > argininosuccinate lyase (1)
